Peptidoglycan biosynthesis in Marinomonas arctica

Class: Cell wall biogenesis. Proteins placed by automatic annotation (unreviewed entries).

Member: D-alanine--D-alanine ligase (EC 6.3.2.4). Genes: ddl (IBG28_11905, A0A7H1J1R5)
  2 D-alanine + ATP = D-alanyl-D-alanine + ADP + phosphate + H(+) [RHEA:11224]
Member: UDP-N-acetylmuramate dehydrogenase (EC 1.3.1.98). Genes: murB (IBG28_10455, A0A7H1J107)
  UDP-N-acetyl-alpha-D-muramate + NADP(+) = UDP-N-acetyl-3-O-(1-carboxyvinyl)-alpha-D-glucosamine + NADPH + H(+) [RHEA:12248]
Member: glutamate racemase (EC 5.1.1.3). Genes: murI (IBG28_10450, A0A7H1J106)
  L-glutamate = D-glutamate [RHEA:12813]
Member: UDP-N-acetylmuramoyl-L-alanine--D-glutamate ligase (EC 6.3.2.9). Genes: murD (IBG28_11925, A0A7H1J1R9)
  UDP-N-acetyl-alpha-D-muramoyl-L-alanine + D-glutamate + ATP = UDP-N-acetyl-alpha-D-muramoyl-L-alanyl-D-glutamate + ADP + phosphate + H(+) [RHEA:16429]
Member: UDP-N-acetylglucosamine 1-carboxyvinyltransferase (EC 2.5.1.7). Genes: murA (IBG28_08735, A0A7H1JB02)
  phosphoenolpyruvate + UDP-N-acetyl-alpha-D-glucosamine = UDP-N-acetyl-3-O-(1-carboxyvinyl)-alpha-D-glucosamine + phosphate [RHEA:18681]
Member: UDP-N-acetylmuramate--L-alanine ligase (EC 6.3.2.8). Genes: murC (IBG28_11910, A0A7H1J1R6)
  UDP-N-acetyl-alpha-D-muramate + L-alanine + ATP = UDP-N-acetyl-alpha-D-muramoyl-L-alanine + ADP + phosphate + H(+) [RHEA:23372]
Member: UDP-N-acetylmuramoyl-L-alanyl-D-glutamate--2,6-diaminopimelate ligase (EC 6.3.2.13). Genes: murE (IBG28_11940, A0A7H1J1S2)
  UDP-N-acetyl-alpha-D-muramoyl-L-alanyl-D-glutamate + meso-2,6-diaminopimelate + ATP = UDP-N-acetyl-alpha-D-muramoyl-L-alanyl-gamma-D-glutamyl-meso-2,6-diaminopimelate + ADP + phosphate + H(+) [RHEA:23676]
Member: peptidoglycan glycosyltransferase (EC 2.4.99.28). Genes: ftsW (IBG28_11920, A0A7H1J1R8), IBG28_19455 (A0A7H1J5N1), mtgA (IBG28_01120, A0A7H1J733), IBG28_04990 (A0A7H1J930), rodA (IBG28_07615, A0A7H1JAF4)
  [GlcNAc-(1->4)-Mur2Ac(oyl-L-Ala-gamma-D-Glu-L-Lys-D-Ala-D-Ala)](n)-di-trans,octa-cis-undecaprenyl diphosphate + beta-D-GlcNAc-(1->4)-Mur2Ac(oyl-L-Ala-gamma-D-Glu-L-Lys-D-Ala-D-Ala)-di-trans,octa-cis-undecaprenyl diphosphate = [GlcNAc-(1->4)-Mur2Ac(oyl-L-Ala-gamma-D-Glu-L-Lys-D-Ala-D-Ala)](n+1)-di-trans,octa-cis-undecaprenyl diphosphate + di-trans,octa-cis-undecaprenyl diphosphate + H(+) [RHEA:23708]
Member: UDP-N-acetylmuramoyl-tripeptide--D-alanyl-D-alanine ligase (EC 6.3.2.10). Genes: murF (IBG28_11935, A0A7H1J1S1)
  D-alanyl-D-alanine + UDP-N-acetyl-alpha-D-muramoyl-L-alanyl-gamma-D-glutamyl-meso-2,6-diaminopimelate + ATP = UDP-N-acetyl-alpha-D-muramoyl-L-alanyl-gamma-D-glutamyl-meso-2,6-diaminopimeloyl-D-alanyl-D-alanine + ADP + phosphate + H(+) [RHEA:28374]
Member: phospho-N-acetylmuramoyl-pentapeptide-transferase (EC 2.7.8.13). Genes: mraY (IBG28_11930, A0A7H1J1S0)
  UDP-N-acetyl-alpha-D-muramoyl-L-alanyl-gamma-D-glutamyl-meso-2,6-diaminopimeloyl-D-alanyl-D-alanine + di-trans,octa-cis-undecaprenyl phosphate = di-trans,octa-cis-undecaprenyl diphospho-N-acetyl-alpha-D-muramoyl-L-alanyl-D-glutamyl-meso-2,6-diaminopimeloyl-D-alanyl-D-alanine + UMP [RHEA:28386]
Member: undecaprenyldiphospho-muramoylpentapeptide beta-N-acetylglucosaminyltransferase (EC 2.4.1.227). Genes: murG (IBG28_11915, A0A7H1J1R7)
  di-trans,octa-cis-undecaprenyl diphospho-N-acetyl-alpha-D-muramoyl-L-alanyl-D-glutamyl-meso-2,6-diaminopimeloyl-D-alanyl-D-alanine + UDP-N-acetyl-alpha-D-glucosamine = di-trans,octa-cis-undecaprenyl diphospho-[N-acetyl-alpha-D-glucosaminyl-(1->4)]-N-acetyl-alpha-D-muramoyl-L-alanyl-D-glutamyl-meso-2,6-diaminopimeloyl-D-alanyl-D-alanine + UDP + H(+) [RHEA:31227]
Other members. Genes: ftsI (IBG28_11945, A0A7H1J1S3), murJ (IBG28_19790, A0A7H1J5T5), mrdA (IBG28_07610, A0A7H1JAF3), IBG28_07630 (A0A7H1JAF6), IBG28_08600 (A0A7H1JAX8)
